# Teichoic acid biosynthesis - Streptomyces violaceoruber
KEGG pathway svu00552
Organism: Streptomyces violaceoruber (Prokaryotes > Bacteria > Actinomycetota > Streptomyces)
Projected from a reference pathway through KEGG orthologs, so not all of it need apply to this organism.
Class: Metabolism > Glycan biosynthesis and metabolism

Reactions:
di-trans,poly-cis-Undecaprenyl diphosphate => di-trans,poly-cis-Undecaprenyl phosphate. di-trans,poly-cis-Undecaprenyl diphosphate + H2O <=> di-trans,poly-cis-Undecaprenyl phosphate + Orthophosphate (R05627, EC 3.6.1.27). Catalysed by undecaprenyl-diphosphatase: B1H20_03325; undecaprenyl-diphosphatase: B1H20_18780.
UDP-N-acetyl-D-glucosamine + di-trans,poly-cis-Undecaprenyl phosphate => N-Acetyl-alpha-D-glucosaminyl-diphospho-ditrans,octacis-undecaprenol. UDP-N-acetyl-D-glucosamine + di-trans,poly-cis-Undecaprenyl phosphate <=> N-Acetyl-alpha-D-glucosaminyl-diphospho-ditrans,octacis-undecaprenol + UMP (R12859, EC 2.7.8.33). Catalysed by UDP-GlcNAc:undecaprenyl-phosphate/decaprenyl-phosphate GlcNAc-1-phosphate transferase: B1H20_25190.
CDP-glycerol + 4-O-[(2R)-1-Glycerophospho]-N-acetyl-beta-D-mannosaminyl-(1->4)-N-acetyl-alpha-D-glucosaminyl-diphospho-ditrans,octacis-undecaprenol => PolyGroP-WTA. n CDP-glycerol + 4-O-[(2R)-1-Glycerophospho]-N-acetyl-beta-D-mannosaminyl-(1->4)-N-acetyl-alpha-D-glucosaminyl-diphospho-ditrans,octacis-undecaprenol <=> n CMP + PolyGroP-WTA (R12861, EC 2.7.8.12). Catalysed by CDP-glycerol glycerophosphotransferase: B1H20_12055, B1H20_12060, B1H20_12080, B1H20_28520.
(GlcNAc)1 (Gro)2 (ManNAc)1 (Rib-ol)1 (*)1 (P)3 (PP-Und)1 + UDP-N-acetyl-D-glucosamine => beta-O-GlcNAcylated WTA. n UDP-N-acetyl-D-glucosamine + G13173 <=> n UDP + beta-O-GlcNAcylated WTA (R12872, EC 2.4.1.355). Catalysed by poly(ribitol-phosphate) beta-N-acetylglucosaminyltransferase: B1H20_28805.
